A KEGG organism pathway
Organism: Shewanella carassii (Prokaryotes > Bacteria > other Gammaproteobacteria > Shewanella)
The steps and any description are KEGG's general ones. This genome's genes are matched to them by orthology.
Only part of this genome's gene assignments is listed here.

## Reaction sequence 1
(1) L-Aspartate => Iminoaspartate. L-Aspartate + Oxygen <=> Iminoaspartate + Hydrogen peroxide (R00481, EC 1.4.3.16). Catalysed by L-aspartate oxidase: nadB (TUM17387_11240).
(2) Iminoaspartate => Quinolinate. Quinolinate + 2 H2O + Orthophosphate <=> Iminoaspartate + Glycerone phosphate (R04292, EC 2.5.1.72). Catalysed by quinolinate synthase: nadA (TUM17387_19770).
(3) Quinolinate => Nicotinate D-ribonucleotide. Nicotinate D-ribonucleotide + Diphosphate + CO2 <=> Quinolinate + 5-Phospho-alpha-D-ribose 1-diphosphate (R03348, EC 2.4.2.19). Catalysed by nicotinate-nucleotide pyrophosphorylase (carboxylating): nadC (TUM17387_03810).
(4) Nicotinate D-ribonucleotide <=> Deamino-NAD+. ATP + Nicotinate D-ribonucleotide <=> Diphosphate + Deamino-NAD+ (R03005, EC 2.7.7.18). Catalysed by nicotinate-nucleotide adenylyltransferase: nadD (TUM17387_09830).
(5) Deamino-NAD+ => NAD+. ATP + Deamino-NAD+ + Ammonia <=> AMP + Diphosphate + NAD+ (R00189, EC 6.3.1.5). Catalysed by NAD+ synthase: nadE (TUM17387_22720).

## Further reactions
Succinate semialdehyde => Succinate. Succinate semialdehyde + NAD+ + H2O <=> Succinate + NADH + H+ (R00713, EC 1.2.1.16). Catalysed by succinate-semialdehyde dehydrogenase / glutarate-semialdehyde dehydrogenase: TUM17387_13290, puuC (TUM17387_29260).
Succinate semialdehyde => Succinate. Succinate semialdehyde + NADP+ + H2O <=> Succinate + NADPH + H+ (R00714, EC 1.2.1.16, 1.2.1.79). Catalysed by succinate-semialdehyde dehydrogenase / glutarate-semialdehyde dehydrogenase: TUM17387_13290, puuC.
Nicotinate D-ribonucleotide => Nicotinate D-ribonucleoside. Nicotinate D-ribonucleotide + H2O <=> Nicotinate D-ribonucleoside + Orthophosphate (R03346, EC 3.1.3.5). Catalysed by 5'-nucleotidase: TUM17387_26200; 5'-nucleotidase: nagD (TUM17387_23720); 5'/3'-nucleotidase: surE (TUM17387_12470); 5'-nucleotidase / UDP-sugar diphosphatase: ushA (TUM17387_17390).
Nicotinate D-ribonucleoside <=> Nicotinate. Nicotinate D-ribonucleoside + Orthophosphate <=> Nicotinate + alpha-D-Ribose 1-phosphate + H+ (R02295, EC 2.4.2.1). Catalysed by purine-nucleoside phosphorylase: deoD-1 (TUM17387_06500), deoD2 (TUM17387_28740).
Deamino-NAD+ => Nicotinate D-ribonucleotide. Deamino-NAD+ + H2O <=> AMP + Nicotinate D-ribonucleotide (R03004, EC 3.6.1.9). Catalysed by nucleoside triphosphate diphosphatase: TUM17387_12390.
NAD+ => Nicotinamide D-ribonucleotide. NAD+ + H2O <=> AMP + Nicotinamide D-ribonucleotide (R00103, EC 3.6.1.9). Catalysed by nucleoside triphosphate diphosphatase: TUM17387_12390.
Nicotinamide D-ribonucleotide <=> NAD+. ATP + Nicotinamide D-ribonucleotide <=> Diphosphate + NAD+ (R00137, EC 2.7.7.18). Catalysed by nicotinate-nucleotide adenylyltransferase: nadD.
NAD+ => NADP+. ATP + NAD+ <=> ADP + NADP+ (R00104, EC 2.7.1.23). Catalysed by NAD+ kinase: nadK (TUM17387_27150).
NAD+ => Nicotinamide. NAD+ + Histone N6-acetyl-L-lysine + H2O <=> Nicotinamide + Histone-L-lysine + O-Acetyl-ADP-ribose + H+ (R10633, EC 2.3.1.286). Catalysed by NAD-dependent protein deacetylase/lipoamidase: cobB (TUM17387_15660).
NAD+ => Nicotinamide. NAD+ + Protein N6-acetyl-L-lysine + H2O <=> Nicotinamide + Protein lysine + O-Acetyl-ADP-ribose + H+ (R10634, EC 2.3.1.286). Catalysed by NAD-dependent protein deacetylase/lipoamidase: cobB.
NAD+ <=> NADP+. NADPH + NAD+ + H+ <=> NADP+ + NADH + H+ (R13176, EC 7.1.1.1). Catalysed by proton-translocating NAD(P)+ transhydrogenase subunit alpha: pntA (TUM17387_31260); proton-translocating NAD(P)+ transhydrogenase subunit beta: pntB (TUM17387_31270).
Nicotinamide D-ribonucleotide <=> Nicotinamide. Nicotinamide D-ribonucleotide + Diphosphate <=> Nicotinamide + 5-Phospho-alpha-D-ribose 1-diphosphate (R01271, EC 2.4.2.12). Catalysed by nicotinamide phosphoribosyltransferase: nadV (TUM17387_03530).
Nicotinamide D-ribonucleotide => Nicotinate D-ribonucleotide. Nicotinamide D-ribonucleotide + H2O <=> Nicotinate D-ribonucleotide + Ammonia (R02322, EC 3.5.1.42). Catalysed by nicotinamide-nucleotide amidase: pncC (TUM17387_02350).
Nicotinamide D-ribonucleotide => Nicotinamide-beta-riboside. Nicotinamide D-ribonucleotide + H2O <=> Nicotinamide-beta-riboside + Orthophosphate (R02323, EC 3.1.3.5). Catalysed by 5'-nucleotidase: TUM17387_26200; 5'-nucleotidase: nagD; 5'/3'-nucleotidase: surE; 5'-nucleotidase / UDP-sugar diphosphatase: ushA.
Nicotinamide-beta-riboside <=> Nicotinamide. Nicotinamide-beta-riboside + Orthophosphate <=> Nicotinamide + alpha-D-Ribose 1-phosphate (R02294, EC 2.4.2.1). Catalysed by purine-nucleoside phosphorylase: deoD-1, deoD2.

This pathway is Nicotinate and nicotinamide metabolism - Shewanella carassii.
KEGG pathway scaa00760
Class: Metabolism > Metabolism of cofactors and vitamins

## Modules complete in this genome
NAD biosynthesis, aspartate => quinolinate => NAD (M00115)
